A KEGG organism pathway
Organism: Alkalicoccus halolimnae (Prokaryotes > Bacteria > Bacilli > Alkalicoccus)
The steps and any description are KEGG's general ones. This genome's genes are matched to them by orthology.

Reaction sequence 1 (genes listed for only part of it)
1. Chorismate => 3-[(1-Carboxyvinyl)oxy]benzoate. Chorismate <=> 3-[(1-Carboxyvinyl)oxy]benzoate + H2O (R10666, EC 4.2.1.151). Catalysed by chorismate dehydratase: FTX54_007990.
2. 3-[(1-Carboxyvinyl)oxy]benzoate => 6-Amino-6-deoxyfutalosine. S-Adenosyl-L-methionine + 3-[(1-Carboxyvinyl)oxy]benzoate + H2O <=> 6-Amino-6-deoxyfutalosine + L-Methionine + HCO3- (R10667, EC 2.5.1.120). Catalysed by aminodeoxyfutalosine synthase: mqnE (FTX54_013645).
3. 6-Amino-6-deoxyfutalosine => Futalosine. Reaction R10695. No gene is listed for this step.
4. Futalosine => Dehypoxanthine futalosine. Futalosine + H2O <=> Dehypoxanthine futalosine + Hypoxanthine (R08587, EC 3.2.2.26). Catalysed by futalosine hydrolase: FTX54_003270.
5. Dehypoxanthine futalosine => Cyclic dehypoxanthine futalosine. Dehypoxanthine futalosine + S-Adenosyl-L-methionine <=> Cyclic dehypoxanthine futalosine + 5'-Deoxyadenosine + L-Methionine (R08588, EC 1.21.98.1). Catalysed by cyclic dehypoxanthinyl futalosine synthase: mqnC (FTX54_012680).
6. Cyclic dehypoxanthine futalosine => 1,4-Dihydroxy-6-naphthoate. Cyclic dehypoxanthine futalosine <=> 1,4-Dihydroxy-6-naphthoate + Glycerone (R08589, EC 4.1.99.29). Catalysed by 5,8-dihydroxy-2-naphthoate synthase: FTX54_003275.

Further reactions
4-Hydroxybenzoate + all-trans-Polyprenyl diphosphate => 4-Hydroxy-3-polyprenylbenzoate. all-trans-Polyprenyl diphosphate + 4-Hydroxybenzoate <=> 4-Hydroxy-3-polyprenylbenzoate + Diphosphate (R05000, EC 2.5.1.39). Catalysed by 4-hydroxybenzoate polyprenyltransferase: FTX54_007985.
2-Methoxy-6-all-trans-polyprenyl-1,4-benzoquinol => 5-Methoxy-2-methyl-3-(all-trans-polyprenyl)benzene-1,4-diol. S-Adenosyl-L-methionine + 2-Methoxy-6-all-trans-polyprenyl-1,4-benzoquinol <=> S-Adenosyl-L-homocysteine + 5-Methoxy-2-methyl-3-(all-trans-polyprenyl)benzene-1,4-diol (R09737, EC 2.1.1.201). Catalysed by demethylmenaquinone methyltransferase / 2-methoxy-6-polyprenyl-1,4-benzoquinol methylase: FTX54_007980.
Demethylmenaquinol => Menaquinol. Demethylmenaquinol + S-Adenosyl-L-methionine <=> Menaquinol + S-Adenosyl-L-homocysteine (R09736, EC 2.1.1.163). Catalysed by demethylmenaquinone methyltransferase / 2-methoxy-6-polyprenyl-1,4-benzoquinol methylase: FTX54_007980.
4-Hydroxy-3-polyprenylbenzoate => 2-Polyprenylphenol. 2-Polyprenylphenol + CO2 <=> 4-Hydroxy-3-polyprenylbenzoate (R04985, EC 4.1.1.98). Catalysed by 4-hydroxy-3-polyprenylbenzoate decarboxylase: FTX54_013390; flavin prenyltransferase: FTX54_003165.
Phylloquinone => Phylloquinol. Phylloquinone + NADH + H+ <=> Phylloquinol + NAD+ (R03816, EC 1.6.5.2). Catalysed by NAD(P)H dehydrogenase (quinone): FTX54_012000; NAD(P)H dehydrogenase (quinone): wrbA (FTX54_001425), wrbA (FTX54_013155); NAD(P)H dehydrogenase (quinone): FTX54_011430.
Menaquinone => Menaquinol. Menaquinone + H+ + NADH <=> Menaquinol + NAD+ (R02964, EC 1.6.5.2). Catalysed by NAD(P)H dehydrogenase (quinone): FTX54_012000; NAD(P)H dehydrogenase (quinone): wrbA; NAD(P)H dehydrogenase (quinone): FTX54_011430.
2-Polyprenyl-6-methoxy-1,4-benzoquinone + S-Adenosyl-L-methionine <=> 2-Polyprenyl-3-methyl-6-methoxy-1,4-benzoquinone + S-Adenosyl-L-homocysteine (R08774). Catalysed by demethylmenaquinone methyltransferase / 2-methoxy-6-polyprenyl-1,4-benzoquinol methylase: FTX54_007980.

Compounds on the reference map, across all species
L-Tyrosine; 4-Hydroxybenzoate; p-Coumaroyl-CoA; Chorismate; Geranyl diphosphate; Geranylgeranyl diphosphate; Ubiquinol; Ubiquinone; trans-Cinnamate; Homogentisate; 4-Coumarate; Menaquinone; Isochorismate; 3-(4-Hydroxyphenyl)pyruvate; Phylloquinone; alpha-Tocopherol; gamma-Tocopherol; 2-Succinylbenzoate; 4-Hydroxybenzoyl-CoA; 2-Succinylbenzoyl-CoA; Phylloquinol; 1,4-Dihydroxy-2-naphthoate; (R)-3-(4-Hydroxyphenyl)lactate; 4-(beta-D-Glucosyloxy)benzoate; all-trans-Nonaprenyl diphosphate; Phytyl diphosphate; 2-Polyprenylphenol; (1R,6R)-6-Hydroxy-2-succinylcyclohexa-2,4-diene-1-carboxylate; Menaquinol; all-trans-Polyprenyl diphosphate; 4-Hydroxy-3-polyprenylbenzoate; Vitamin K1 epoxide; Spirodilactone; Geranylhydroquinone; 2-Phytyl-1,4-naphthoquinone; delta-Tocopherol; beta-Tocopherol; alpha-Tocotrienol; beta-Tocotrienol; gamma-Tocotrienol; delta-Tocotrienol; 1,4-Dihydroxy-2-naphthoyl-CoA; 2-Methyl-6-phytylquinol; 2,3-Dimethyl-5-phytylquinol; 2-Succinyl-5-enolpyruvyl-6-hydroxy-3-cyclohexene-1-carboxylate; Plastoquinol-9; Futalosine; Dehypoxanthine futalosine; Cyclic dehypoxanthine futalosine; 1,4-Dihydroxy-6-naphthoate; Shikonin; 2-Polyprenyl-6-hydroxyphenol; 2-Polyprenyl-6-methoxyphenol; 3,4-Dihydroxy-5-polyprenylbenzoate; 3-Methoxy-4-hydroxy-5-polyprenylbenzoate; 2-Polyprenyl-3-methyl-6-methoxy-1,4-benzoquinone; 2-Polyprenyl-3-methyl-5-hydroxy-6-methoxy-1,4-benzoquinone; 2-Methyl-6-solanyl-1,4-benzoquinol; Geranyl-hydroxybenzoate; 3''-Hydroxy-geranylhydroquinone; Deoxyshikonin; Dihydroechinofuran; Dihydroshikonofuran; Demethylmenaquinol; 2-Methoxy-6-all-trans-polyprenyl-1,4-benzoquinol; 5-Methoxy-2-methyl-3-(all-trans-polyprenyl)benzene-1,4-diol; 2,3-Epoxymenaquinone; 6-Geranylgeranyl-2-methylbenzene-1,4-diol; 6-Geranylgeranyl-2,3-dimethylbenzene-1,4-diol; 3-[(1-Carboxyvinyl)oxy]benzoate; 6-Amino-6-deoxyfutalosine; Demethylphylloquinol; 3-Demethylubiquinol; 2-Carboxy-1,4-naphthoquinone

Name of this pathway: Ubiquinone and other terpenoid-quinone biosynthesis - Alkalicoccus halolimnae
KEGG pathway ahal00130
Class: Metabolism > Metabolism of cofactors and vitamins

Ubiquinone (UQ), also called coenzyme Q, and plastoquinone (PQ) are electron carriers in oxidative phosphorylation and photosynthesis, respectively. The quinoid nucleus of ubiquinone is derived from the shikimate pathway; 4-hydroxybenzoate is directly formed from chorismate in bacteria, while it can be formed from either chorismate or tyrosine in yeast. The following biosynthesis of terpenoid moiety involves reactions of prenylation, decarboxylation, and three hydroxylations alternating with three methylations. The order of these reactions are somewhat different between bacteria and yeast. Phylloquinone (vitamin K1), menaquinone (vitamin K2), and tocopherol (vitamin E) are fat-soluble vitamins. Phylloquinone is a compound present in all photosynthetic plants serving as a cofactor for photosystem I-mediated electron transport. Menaquinone is an obligatory component of the electron-transfer pathway in bacteria.

Related pathways
Oxidative phosphorylation; Phenylalanine, tyrosine and tryptophan biosynthesis; Terpenoid backbone biosynthesis
